Organism: Microbispora rosea. Proteins placed by automatic annotation (unreviewed entries).

Sub-pathway: S-adenosyl-L-methionine from L-methionine
Step 1 of 1: methionine adenosyltransferase (EC 2.5.1.6). Genes: metK (SAMN05421833_101307, A0A1N6RAQ3)
  L-methionine + ATP + H2O = S-adenosyl-L-methionine + phosphate + diphosphate [RHEA:21080]

Pathway: S-adenosyl-L-methionine biosynthesis (amino-acid biosynthesis) in Microbispora rosea.
